Pathway: Histidine metabolism - Phalaenopsis equestris
KEGG pathway peq00340
Organism: Phalaenopsis equestris (Eukaryotes > Plants > Monocots > Orchid family)
Genes are placed on KEGG's reference pathway by orthology. The organism may not use every step.
Class: Metabolism > Amino acid metabolism

Histidine biosynthesis, PRPP => histidine (module M00026, partly present)
1. 5-Phospho-alpha-D-ribose 1-diphosphate <=> 1-(5-Phospho-D-ribosyl)-ATP. 1-(5-Phospho-D-ribosyl)-ATP + Diphosphate <=> ATP + 5-Phospho-alpha-D-ribose 1-diphosphate (R01071, EC 2.4.2.17). Catalysed by ATP phosphoribosyltransferase: 110018026.
2. 1-(5-Phospho-D-ribosyl)-ATP => Phosphoribosyl-AMP. 1-(5-Phospho-D-ribosyl)-ATP + H2O <=> Phosphoribosyl-AMP + Diphosphate (R04035, EC 3.6.1.31). Catalysed by phosphoribosyl-AMP cyclohydrolase / phosphoribosyl-ATP pyrophosphohydrolase: 110029292.
3. Phosphoribosyl-AMP => 5-(5-Phospho-D-ribosylaminoformimino)-1-(5-phosphoribosyl)-imidazole-4-carboxamide. Phosphoribosyl-AMP + H2O <=> 5-(5-Phospho-D-ribosylaminoformimino)-1-(5-phosphoribosyl)-imidazole-4-carboxamide (R04037, EC 3.5.4.19). Catalysed by phosphoribosyl-AMP cyclohydrolase / phosphoribosyl-ATP pyrophosphohydrolase: 110029292.
4. 5-(5-Phospho-D-ribosylaminoformimino)-1-(5-phosphoribosyl)-imidazole-4-carboxamide => N-(5'-Phospho-D-1'-ribulosylformimino)-5-amino-1-(5''-phospho-D-ribosyl)-4-imidazolecarboxamide. Reaction R04640. No gene is listed for this step.
5. N-(5'-Phospho-D-1'-ribulosylformimino)-5-amino-1-(5''-phospho-D-ribosyl)-4-imidazolecarboxamide => D-erythro-1-(Imidazol-4-yl)glycerol 3-phosphate. N-(5'-Phospho-D-1'-ribulosylformimino)-5-amino-1-(5''-phospho-D-ribosyl)-4-imidazolecarboxamide + L-Glutamine <=> D-erythro-1-(Imidazol-4-yl)glycerol 3-phosphate + 1-(5'-Phosphoribosyl)-5-amino-4-imidazolecarboxamide + L-Glutamate (R04558, EC 4.3.2.10). Catalysed by imidazole glycerol-phosphate synthase: 110018207.
6. D-erythro-1-(Imidazol-4-yl)glycerol 3-phosphate => 3-(Imidazol-4-yl)-2-oxopropyl phosphate. D-erythro-1-(Imidazol-4-yl)glycerol 3-phosphate <=> 3-(Imidazol-4-yl)-2-oxopropyl phosphate + H2O (R03457, EC 4.2.1.19). Catalysed by imidazoleglycerol-phosphate dehydratase: 110021026.
7. 3-(Imidazol-4-yl)-2-oxopropyl phosphate <=> L-Histidinol phosphate. L-Histidinol phosphate + 2-Oxoglutarate <=> 3-(Imidazol-4-yl)-2-oxopropyl phosphate + L-Glutamate (R03243, EC 2.6.1.9). Catalysed by histidinol-phosphate aminotransferase: 110023716, 110036084.
8. L-Histidinol phosphate => L-Histidinol. L-Histidinol phosphate + H2O <=> L-Histidinol + Orthophosphate (R03013, EC 3.1.3.15). Catalysed by inositol-phosphate phosphatase / L-galactose 1-phosphate phosphatase / histidinol-phosphatase: 110031830.
9. L-Histidinol => L-Histidinal. L-Histidinol + NAD+ <=> L-Histidinal + NADH + H+ (R03012, EC 1.1.1.23). Catalysed by histidinol dehydrogenase: 110021091.
10. L-Histidinal => L-Histidine. L-Histidinal + H2O + NAD+ <=> L-Histidine + NADH + H+ (R01163, EC 1.1.1.23). Catalysed by histidinol dehydrogenase: 110021091.

Further reactions
- L-Glutamate + L-Cysteine => gamma-L-Glutamyl-L-cysteine. ATP + L-Glutamate + L-Cysteine <=> ADP + Orthophosphate + gamma-L-Glutamyl-L-cysteine (R00894, EC 6.3.2.2). Catalysed by glutamate---cysteine ligase: 110026083.
- Imidazole-4-acetaldehyde => Imidazole-4-acetate. Imidazole-4-acetaldehyde + NAD+ + H2O <=> Imidazole-4-acetate + NADH + H+ (R04065, EC 1.2.1.3). Catalysed by aldehyde dehydrogenase (NAD+): 110018174, 110030263, 110033053, 110033057, 110033634, 110038308; aldehyde dehydrogenase family 7 member A1: 110026035.
- Carnosine => beta-Alanyl-N(pi)-methyl-L-histidine. S-Adenosyl-L-methionine + Carnosine <=> S-Adenosyl-L-homocysteine + beta-Alanyl-N(pi)-methyl-L-histidine (R02144, EC 2.1.1.22). Catalysed by carnosine N-methyltransferase: 110021767.
